MapMan bin: Protein homeostasis > proteolysis > metallopeptidase activities > carboxypeptidase activities
Species: Aegilops tauschii
Database: MapMan bin assignment (PLAZA 5.0)
Identifier: 19.4.5.7
Parent bin: Protein homeostasis > proteolysis > metallopeptidase activities
Child terms with annotated genes: Protein homeostasis > proteolysis > metallopeptidase activities > carboxypeptidase activities > M14-class carboxypeptidase (1); Protein homeostasis > proteolysis > metallopeptidase activities > carboxypeptidase activities > M14-class carboxypeptidase (SOL) (1); Protein homeostasis > proteolysis > metallopeptidase activities > carboxypeptidase activities > M28-class carboxypeptidase (7)

Protein homeostasis > proteolysis > metallopeptidase activities > carboxypeptidase activities > M14-class carboxypeptidase (1):
- AET6Gv20152900

Protein homeostasis > proteolysis > metallopeptidase activities > carboxypeptidase activities > M14-class carboxypeptidase (SOL) (1):
AET7Gv20228800

Protein homeostasis > proteolysis > metallopeptidase activities > carboxypeptidase activities > M28-class carboxypeptidase (7):
AET2Gv20518100, AET2Gv20848700, AET3Gv20660400, AET3Gv20660700, AET3Gv20663900, AET3Gv20664100, AET5Gv20994600
